Pentose phosphate pathway - Poecilia reticulata (guppy)
KEGG pathway pret00030
Organism: Poecilia reticulata (guppy) (Eukaryotes > Animals > Fishes > other Teleostei)
Projected from a reference pathway through KEGG orthologs, so not all of it need apply to this organism.
Class: Metabolism > Carbohydrate metabolism

The pentose phosphate pathway is a process of glucose turnover that produces NADPH as reducing equivalents and pentoses as essential parts of nucleotides. There are two different phases in the pathway. One is irreversible oxidative phase in which glucose-6P is converted to ribulose-5P by oxidative decarboxylation, and NADPH is generated. The other is reversible non-oxidative phase in which phosphorylated sugars are interconverted to generate xylulose-5P, ribulose-5P, and ribose-5P. Phosphoribosyl pyrophosphate (PRPP) formed from ribose-5P is an activated compound used in the biosynthesis of histidine and purine/pyrimidine nucleotides. This pathway map also shows the Entner-Doudoroff pathway where 6-P-gluconate is dehydrated and then cleaved into pyruvate and glyceraldehyde-3P.

Pentose phosphate pathway (Pentose phosphate cycle) (module M00004, complete in this genome):
1. beta-D-Glucose 6-phosphate => D-Glucono-1,5-lactone 6-phosphate. beta-D-Glucose 6-phosphate + NADP+ <=> D-Glucono-1,5-lactone 6-phosphate + NADPH + H+ (R02736, EC 1.1.1.363, 1.1.1.49). Catalysed by glucose-6-phosphate 1-dehydrogenase: g6pd (103467627), 103467320; hexose-6-phosphate dehydrogenase: h6pd (103464522). Alternatively: beta-D-Glucose 6-phosphate + NAD+ <=> D-Glucono-1,5-lactone 6-phosphate + NADH + H+ (R10907, EC 1.1.1.363). Catalysed by glucose-6-phosphate 1-dehydrogenase: g6pd, 103467320.
2. D-Glucono-1,5-lactone 6-phosphate => 6-Phospho-D-gluconate. D-Glucono-1,5-lactone 6-phosphate + H2O <=> 6-Phospho-D-gluconate (R02035, EC 3.1.1.31). Catalysed by 6-phosphogluconolactonase: pgls (103468767); hexose-6-phosphate dehydrogenase: h6pd.
3. 6-Phospho-D-gluconate => D-Ribulose 5-phosphate. 6-Phospho-D-gluconate + NADP+ <=> D-Ribulose 5-phosphate + CO2 + NADPH + H+ (R01528, EC 1.1.1.44). Catalysed by 6-phosphogluconate dehydrogenase: pgd (103467221). Alternatively: 6-Phospho-D-gluconate + NAD+ <=> D-Ribulose 5-phosphate + CO2 + NADH + H+ (R10221, EC 1.1.1.343). Catalysed by 6-phosphogluconate dehydrogenase: pgd.
4. D-Ribulose 5-phosphate <=> D-Xylulose 5-phosphate (R01529, EC 5.1.3.1). Catalysed by ribulose-phosphate 3-epimerase: rpe (103459358).
5. From the product of step 3: D-Ribulose 5-phosphate <=> D-Ribose 5-phosphate. D-Ribose 5-phosphate <=> D-Ribulose 5-phosphate (R01056, EC 5.3.1.6). Catalysed by ribose 5-phosphate isomerase A: rpia (103458170).
6. D-Ribose 5-phosphate + D-Xylulose 5-phosphate <=> Sedoheptulose 7-phosphate + D-Glyceraldehyde 3-phosphate. Sedoheptulose 7-phosphate + D-Glyceraldehyde 3-phosphate <=> D-Ribose 5-phosphate + D-Xylulose 5-phosphate (R01641, EC 2.2.1.1). Catalysed by transketolase: 103465119, tkt (103468019), tktb (103467440).
7. Sedoheptulose 7-phosphate + D-Glyceraldehyde 3-phosphate <=> D-Erythrose 4-phosphate + D-Fructose 6-phosphate (R08575, EC 2.2.1.2). Catalysed by transaldolase: taldo1 (103462702).
8. D-Erythrose 4-phosphate + D-Xylulose 5-phosphate <=> D-Fructose 6-phosphate + D-Glyceraldehyde 3-phosphate. D-Fructose 6-phosphate + D-Glyceraldehyde 3-phosphate <=> D-Erythrose 4-phosphate + D-Xylulose 5-phosphate (R01067, EC 2.2.1.1). Catalysed by transketolase: 103465119, tkt, tktb.
9. D-Fructose 6-phosphate <=> alpha-D-Glucose 6-phosphate. alpha-D-Glucose 6-phosphate <=> D-Fructose 6-phosphate (R13199, EC 5.3.1.9). Catalysed by glucose-6-phosphate isomerase: 103461117, gpib (103462637), gpia (103466381).
10. alpha-D-Glucose 6-phosphate <=> beta-D-Glucose 6-phosphate (R02739, EC 5.3.1.9). Catalysed by glucose-6-phosphate isomerase: 103461117, gpib, gpia.

Further reactions:
* D-Fructose 6-phosphate => D-Fructose 1,6-bisphosphate. ATP + D-Fructose 6-phosphate <=> ADP + D-Fructose 1,6-bisphosphate (R00756, EC 2.7.1.11). Catalysed by 6-phosphofructokinase 1: 103465370, pfkla (103461653), pfkma (103467300), pfkp (103479939), pfkpa (103482255).
* D-Fructose 1,6-bisphosphate <=> D-Glyceraldehyde 3-phosphate. D-Fructose 1,6-bisphosphate <=> Glycerone phosphate + D-Glyceraldehyde 3-phosphate (R01068, EC 4.1.2.13). Catalysed by fructose-bisphosphate aldolase, class I: aldob (103471295), 103461260, aldocb (103475487), aldoab (103481404).
* D-Ribose 5-phosphate <=> 5-Phospho-alpha-D-ribose 1-diphosphate. ATP + D-Ribose 5-phosphate <=> AMP + 5-Phospho-alpha-D-ribose 1-diphosphate (R01049, EC 2.7.6.1). Catalysed by ribose-phosphate pyrophosphokinase: 103460982, prps2 (103474695), prps1b (103471178).
* D-Fructose 1,6-bisphosphate => D-Fructose 6-phosphate. D-Fructose 1,6-bisphosphate + H2O <=> D-Fructose 6-phosphate + Orthophosphate (R00762, EC 3.1.3.11). Catalysed by fructose-1,6-bisphosphatase I: fbp1a (103470739), fbp2 (103470743), fbp1b (103473350).
* alpha-D-Glucose 6-phosphate <=> beta-D-Fructose 6-phosphate (R02740, EC 5.3.1.9). Catalysed by glucose-6-phosphate isomerase: 103461117, gpib, gpia.
* D-Gluconic acid => 6-Phospho-D-gluconate. ATP + D-Gluconic acid <=> ADP + 6-Phospho-D-gluconate (R01737, EC 2.7.1.12). Catalysed by gluconokinase: idnk (103470206).
* D-Glycerate => 2-Phospho-D-glycerate. D-Glycerate + ATP <=> 2-Phospho-D-glycerate + ADP (R08572, EC 2.7.1.165). Catalysed by glycerate 2-kinase: glyctk (103464499).
* D-Glucono-1,5-lactone => D-Gluconic acid. D-Glucono-1,5-lactone + H2O <=> D-Gluconic acid (R01519, EC 3.1.1.17). Catalysed by gluconolactonase: rgn (103481319).
* D-Ribose <=> D-Ribose 5-phosphate. ATP + D-Ribose <=> ADP + D-Ribose 5-phosphate (R01051, EC 2.7.1.15). Catalysed by ribokinase: rbks (103458683).
* alpha-D-Ribose 1-phosphate <=> D-Ribose 5-phosphate (R01057, EC 5.4.2.2, 5.4.2.7). Catalysed by phosphoglucomutase: pgm1 (103463049), 103479017; phosphoglucomutase / phosphopentomutase: pgm2 (103466707).
* Sedoheptulose => Sedoheptulose 7-phosphate. ATP + Sedoheptulose <=> ADP + Sedoheptulose 7-phosphate (R01844, EC 2.7.1.14). Catalysed by sedoheptulokinase: shpk (103476043).
* 2-Deoxy-D-ribose 1-phosphate <=> 2-Deoxy-D-ribose 5-phosphate (R02749, EC 5.4.2.7). Catalysed by phosphoglucomutase / phosphopentomutase: pgm2.
* 2-Deoxy-D-ribose 5-phosphate <=> D-Glyceraldehyde 3-phosphate. 2-Deoxy-D-ribose 5-phosphate <=> D-Glyceraldehyde 3-phosphate + Acetaldehyde (R01066, EC 4.1.2.4). Catalysed by deoxyribose-phosphate aldolase: dera (103459736).
* Deoxyribose <=> 2-Deoxy-D-ribose 5-phosphate. 2-Deoxy-D-ribose 5-phosphate + ADP <=> Deoxyribose + ATP (R02750, EC 2.7.1.15). Catalysed by ribokinase: rbks.

Compounds on the reference map, across all species:
Pyruvate; D-Glucose; D-Fructose 6-phosphate; D-Ribose 5-phosphate; D-Glyceraldehyde 3-phosphate; 5-Phospho-alpha-D-ribose 1-diphosphate; D-Ribose; 3-Phospho-D-glycerate; D-Glucono-1,5-lactone; D-Ribulose 5-phosphate; 2-Dehydro-3-deoxy-D-gluconate; beta-D-Glucose; D-Xylulose 5-phosphate; D-Gluconic acid; D-Glycerate; D-Erythrose 4-phosphate; 6-Phospho-D-gluconate; D-Fructose 1,6-bisphosphate; D-Glyceraldehyde; alpha-D-Ribose 1-phosphate; 2-Phospho-D-glycerate; alpha-D-Glucose 6-phosphate; 2-Deoxy-D-ribose 1-phosphate; 2-Deoxy-D-ribose 5-phosphate; D-Ribose 1,5-bisphosphate; beta-D-Glucose 6-phosphate; D-Ribulose 1,5-bisphosphate; 6-Phospho-2-dehydro-D-gluconate; D-Glucono-1,5-lactone 6-phosphate; Deoxyribose; Sedoheptulose; 2-Amino-2-deoxy-D-gluconate; 2-Dehydro-3-deoxy-6-phospho-D-gluconate; Sedoheptulose 7-phosphate; D-arabino-Hex-3-ulose 6-phosphate; 2-Keto-D-gluconic acid; D-Glucosaminate-6-phosphate

Modules complete in this genome:
* Pentose phosphate pathway (Pentose phosphate cycle) (M00004)
* PRPP biosynthesis, ribose-5P => PRPP (M00005)
* Pentose phosphate pathway, oxidative phase, glucose-6P => ribulose-5P (M00006)
* Pentose phosphate pathway, non-oxidative phase, fructose-6P => ribose-5P (M00007)

Related pathways:
* Glycolysis / Gluconeogenesis; Pentose and glucuronate interconversions; Galactose metabolism; Purine metabolism; Pyrimidine metabolism; Histidine metabolism; Glyoxylate and dicarboxylate metabolism; Vitamin B6 metabolism
